Lipoteichoic acid biosynthesis in Peptostreptococcus russellii

Class: Cell wall biogenesis. Proteins placed by automatic annotation (unreviewed entries).

Other members. Genes: dltC (SAMN05216454_103148, A0A1H8GBF0), SAMN05216454_103147 (A0A1H8GC80), SAMN05216454_103144 (A0A1H8GC84), UF10_01255 (A0A2P7Q264), UF10_01265 (A0A2P7Q265), dltC (UF10_01270, A0A2P7Q266)
